Pathway: Glycosaminoglycan biosynthesis - heparan sulfate / heparin - Notothenia coriiceps (black rockcod)
KEGG pathway ncc00534
Organism: Notothenia coriiceps (black rockcod) (Eukaryotes > Animals > Fishes > other Teleostei)
Derived from the reference map by orthology, which does not show that the pathway is active here.
Class: Metabolism > Glycan biosynthesis and metabolism

Heparan sulfate (HS) and heparin (Hep) are glycosaminoglycans with repeating disaccharide units that consist of alternating residues of alpha-D-glucosamine (GlcN) and uronic acid, the latter being either beta-D-glucuronic acid (GlcA) or alpha-L-iduronic acid (IdoA). In these sugar residues, sulfation modification may be performed at various positions. Structural studies show that Hep possesses a higher degree of sulfation than HS. The biosynthesis of HS/Hep occurs with the addition of the first GlcNAc residue by EXTL3 glycosyltransferase after completion of tetrasaccharide linkage region attached to serine residue of a core protein. The chain polymeraization is then catalyzed by EXT1 and EXT2 transferases. As the chain polymerizes, HS/Hep undergoes a series of modification reactions including N-deacetylation, N-sulfation, epimerization, and subsequently O-sulfation. As final products of biosynthesis, HS is present in the form of hepran sulfate proteoglycan (HSPG) whereas Hep exists as a sugar chain without a core protein. The proteoglycan families with HS, as well as CS (chondroitin sulfate), DS (dermatan sulfate), and KS (keratan sulfate), are composed of two main types depending on the subcellular locations: cell membrane and extracellular matrix. HS/Hep has been shown to bind to a variety of molecules, such as growth factors, chemokines, morphogens, and extracellular matrix components.

## Glycosaminoglycan biosynthesis, linkage tetrasaccharide (module M00057, complete in this genome)
(1) [Protein]-L-serine => (Xyl)1 (Ser)1. UDP-D-xylose + [Protein]-L-serine <=> UDP + G00154 (R05925, EC 2.4.2.26). Catalysed by protein xylosyltransferase: xylt2 (104948535), 104958250, 104962934.
(2) (Xyl)1 (Ser)1 => (Gal)1 (Xyl)1 (Ser)1. UDP-D-galactose + G00154 <=> UDP + G00155 (R05926, EC 2.4.1.133). Catalysed by xylosylprotein 4-beta-galactosyltransferase: b4galt7 (104941972).
(3) (Gal)1 (Xyl)1 (Ser)1 => (Gal)2 (Xyl)1 (Ser)1. UDP-D-galactose + G00155 <=> UDP + G00156 (R05927, EC 2.4.1.134). Catalysed by galactosylxylosylprotein 3-beta-galactosyltransferase: b3galt6 (104942072).
(4) (Gal)2 (Xyl)1 (Ser)1 => (Gal)2 (GlcA)1 (Xyl)1 (Ser)1. UDP-D-glucuronate + G00156 <=> UDP + G00157 (R05928, EC 2.4.1.135). Catalysed by galactosylgalactosylxylosylprotein 3-beta-glucuronosyltransferase 3: 104960743.

## Glycosaminoglycan biosynthesis, heparan sulfate backbone (module M00059, complete in this genome)
(1) (Gal)2 (GlcA)1 (Xyl)1 (Ser)1 => (Gal)2 (GlcA)1 (GlcNAc)1 (Xyl)1 (Ser)1. UDP-N-acetyl-D-glucosamine + G00157 <=> UDP + G00162 (R05930, EC 2.4.1.223). Catalysed by alpha-1,4-N-acetylglucosaminyltransferase EXTL2: extl2 (104951471); alpha-1,4-N-acetylglucosaminyltransferase EXTL3: extl3 (104946504).
(2) (Gal)2 (GlcA)1 (GlcNAc)1 (Xyl)1 (Ser)1 => (Gal)2 (GlcA)2 (GlcNAc)1 (Xyl)1 (Ser)1. UDP-D-glucuronate + G00162 <=> UDP + G00163 (R05935, EC 2.4.1.225). Catalysed by glucuronyl/N-acetylglucosaminyl transferase EXT1: 104945394, 104949435, ext1 (104961795); glucuronyl/N-acetylglucosaminyl transferase EXT2: ext2 (104963025).
(3) (Gal)2 (GlcA)2 (GlcNAc)1 (Xyl)1 (Ser)1 => (Gal)2 (GlcA)2 (GlcNAc)2 (Xyl)1 (Ser)1. UDP-N-acetyl-D-glucosamine + G00163 <=> UDP + G00164 (R05936, EC 2.4.1.224). Catalysed by alpha-1,4-N-acetylglucosaminyltransferase EXTL3: extl3.

## Further reactions
- G00164 + UDP-D-glucuronate <=> G00165 + UDP (R10138, EC 2.4.1.225). Catalysed by glucuronyl/N-acetylglucosaminyl transferase EXT1: 104945394, 104949435, ext1; glucuronyl/N-acetylglucosaminyl transferase EXT2: ext2.
- G00165 + UDP-N-acetyl-D-glucosamine <=> G13062 + UDP (R10139, EC 2.4.1.224). Catalysed by glucuronyl/N-acetylglucosaminyl transferase EXT1: 104945394, 104949435, ext1; glucuronyl/N-acetylglucosaminyl transferase EXT2: ext2.

## Other genes on the map
- hs3st1l1 (104946477): heparan sulfate glucosamine 3-O-sulfotransferase 1-like [K01024; EC 2.8.2.23]
- hs3st1 (104956985): heparan sulfate glucosamine 3-O-sulfotransferase 1 [K01024; EC 2.8.2.23]
- hs3st1l2 (104960616): heparan sulfate glucosamine 3-O-sulfotransferase 1-like [K01024; EC 2.8.2.23]
- glce (104944436): heparosan-N-sulfate-glucuronate 5-epimerase [K01793; EC 5.1.3.17]
- 104952770: heparan sulfate 2-O-sulfotransferase 1-like [K02513; EC 2.8.2.-]
- hs6st1a (104965962): heparan-sulfate 6-O-sulfotransferase 1-A-like [K02514; EC 2.8.2.-]
- 104960020: bifunctional heparan sulfate N-deacetylase/N-sulfotransferase 2-like [K02577; EC 3.5.1.-, 2.8.2.8]
- ndst3 (104943833): bifunctional heparan sulfate N-deacetylase/N-sulfotransferase 4 isoform X1 [K02579; EC 3.5.1.-, 2.8.2.8]
- hs3st2 (104964195): heparan sulfate glucosamine 3-O-sulfotransferase 2 [K07808; EC 2.8.2.29]
- 104965376: heparan sulfate glucosamine 3-O-sulfotransferase 2-like [K07808; EC 2.8.2.29]
- 104945048: heparan sulfate glucosamine 3-O-sulfotransferase 3A1-like [K07809; EC 2.8.2.30]
- 104954601: heparan sulfate glucosamine 3-O-sulfotransferase 3B1-like [K07809; EC 2.8.2.30]
- hs3st3l (104958038): heparan sulfate glucosamine 3-O-sulfotransferase 3B1-like [K07809; EC 2.8.2.30]
- hs3st3b1a (104959450): heparan sulfate glucosamine 3-O-sulfotransferase 3B1-like [K07809; EC 2.8.2.30]
- hs6st2 (104960671): heparan-sulfate 6-O-sulfotransferase 2-like isoform X1 [K08102; EC 2.8.2.-]
- hs6st3b (104947511): heparan-sulfate 6-O-sulfotransferase 3 [K08103; EC 2.8.2.-]

## Modules complete in this genome
- Glycosaminoglycan biosynthesis, linkage tetrasaccharide (M00057)
- Glycosaminoglycan biosynthesis, heparan sulfate backbone (M00059)
